Pentose phosphate pathway in Halomarina oriensis

Class: Carbohydrate degradation. Proteins placed by automatic annotation (unreviewed entries).

Sub-pathway: D-ribose 5-phosphate from D-ribulose 5-phosphate (non-oxidative stage)
Step 1 of 1: ribose-5-phosphate isomerase (EC 5.3.1.6). Genes: rpiA (GQS65_07965, A0A6B0GI54)
  aldehydo-D-ribose 5-phosphate = D-ribulose 5-phosphate [RHEA:14657]

Sub-pathway: D-ribulose 5-phosphate from D-glucose 6-phosphate (oxidative stage)
Step 1 of 3: glucose-6-phosphate dehydrogenase [NAD(P)(+)] (EC 1.1.1.363). Genes: GQS65_00555 (A0A6B0GDV7)
  D-glucose 6-phosphate + NAD(+) = 6-phospho-D-glucono-1,5-lactone + NADH + H(+) [RHEA:38215]

Not placed at a step:
Member: phosphogluconate dehydrogenase (NAD(+)-dependent, decarboxylating) (EC 1.1.1.343). Genes: gnd (GQS65_19775, A0A6B0GP39)
  6-phospho-D-gluconate + NAD(+) = D-ribulose 5-phosphate + CO2 + NADH [RHEA:33023]
